Organism: Mus musculus (translated from human by orthology)

Regulation collected from pathway and interaction resources:
Binding partners, no direction known: Alkbh8 [HINT, IntAct, Lit-BM-17; PMID 20123966, 20308323, 34948388]; Bud23 [HINT, HuRI, IntAct; PMID 25851604, 29875412, 33961781, 34948388, 36321656, 32296183]; Mettl5 [HINT, HuRI, IntAct; PMID 31328227, 34948388, 32296183]; Thumpd3 [HINT, HuRI, IntAct; PMID 33961781, 34948388, 32296183]; Trmt11 [HINT, IntAct; PMID 33961781, 34948388]

Target: Trmt112
Identifier: Q9DCG9
Protein name: Multifunctional methyltransferase subunit TRM112-like protein